Carbohydrate metabolism > sucrose metabolism > degradation > invertase activities > acid beta-fructofuranosidase (CWIN)
Triticum turgidum, MapMan bin assignment (PLAZA 5.0)

Identifier: 3.1.4.1.1
Parent bin: Carbohydrate metabolism > sucrose metabolism > degradation > invertase activities

Genes assigned to this bin (29):
TRITD1Av1G137730 TRITD1Av1G211850 TRITD1Bv1G211630 TRITD2Av1G179620 TRITD2Av1G267500 TRITD2Av1G288250 TRITD2Bv1G148300 TRITD2Bv1G231230 TRITD2Bv1G231260 TRITD3Av1G279110 TRITD3Bv1G004120 TRITD3Bv1G004270 TRITD3Bv1G006840 TRITD3Bv1G275050 TRITD4Av1G183640 TRITD4Av1G209540 TRITD4Av1G209610 TRITD4Av1G209690 TRITD4Bv1G022170 TRITD4Bv1G197690 TRITD5Bv1G250300 TRITD5Bv1G250310 TRITD5Bv1G250370 TRITD5Bv1G250430 TRITD6Av1G013960
TRITD6Av1G013970 TRITD6Av1G016510 TRITD6Bv1G020070 TRITD6Bv1G020090
